Heme biosynthesis in Woronichinia naegeliana WA131

Genome GCA_025370055.1 (Cyanobacteriota); 11 of 14 orthologous groups present.

- GlnS, Glutamyl-tRNA synthetase (COG0008; EC 6.1.1.17): KA717_31795 (UXE60179.1, 483 aa)
- HemA, Glutamyl-tRNA reductase (COG0373; EC 1.2.1.70): KA717_29780 (UXE59853.1, 425 aa)
- HemL, Glutamate-1-semialdehyde aminotransferase (COG0001; EC 5.4.3.8): KA717_10475 (UXE64622.1, 433 aa), KA717_39840 (UXE61412.1, 3508 aa)
- HemB, Delta-aminolevulinic acid dehydratase (porphobilinogen synthase) (COG0113; EC 4.2.1.24): KA717_22845 (UXE58833.1, 330 aa), KA717_23400 (UXE58933.1, 335 aa)
- HemC, Porphobilinogen deaminase (COG0181; EC 2.5.1.61): KA717_18650 (UXE64318.1, 320 aa)
- HemD, Uroporphyrinogen-III synthase (COG1587; EC 4.2.1.75): KA717_12235 (UXE63330.1, 515 aa)
- HemE, Uroporphyrinogen-III decarboxylase (COG0407; EC 4.1.1.37): KA717_10915 (UXE63123.1, 350 aa)
- HemF, Coproporphyrinogen III oxidase, oxygen-dependent (COG0408; EC 1.3.3.3): KA717_16890 (UXE64691.1, 346 aa)
- HemN, Coproporphyrinogen III oxidase, SAM-dependent (COG0635; EC 1.3.98.3): KA717_07470 (UXE62588.1, 397 aa)
- HemJ, Protoporphyrinogen oxidase HemJ (COG1981; EC 1.3.99.-): KA717_04755 (UXE62162.1, 192 aa)
- HemH, Protoheme ferro-lyase (ferrochelatase) (COG0276; EC 4.99.1.1): KA717_22285 (UXE58742.1, 387 aa)
Not found in this genome: FldA (COG0716), HemY (COG1232), CysG2 (COG1648)
